Membrane Lipid Metabolism in Corynebacterium crudilactis JZ16
Subsystem of EMBL GEMs Corynebacterium crudilactis JZ16, a genome-scale metabolic model of Corynebacterium crudilactis JZ16. It holds 14 reactions and 4 genes.
The model file names no subsystems; reactions are grouped by the subsystem or pathway that their identifiers have in BiGG, VMH, KEGG or MetaCyc, so a group may be only a fragment of its pathway.

1. Acetyl-CoA C-acetyltransferase (ACACT1r), EC 2.3.1.9
   2 Acetyl-CoA <=> Acetoacetyl-CoA + CoA  (cytosol)
   Genes: WP_066565241.1 or WP_066567368.1

2. Acetyl-CoA C-acyltransferase (butanoyl-CoA) (r) (ACACT2r), EC 2.3.1.9
   Acetyl-CoA + Butanoyl-CoA <=> 3-Oxohexanoyl-CoA + CoA  (cytosol)
   Genes: WP_066567368.1

3. Acetyl-CoA C-acyltransferase (hexanoyl-CoA) (r) (ACACT3r), EC 2.3.1.9
   Acetyl-CoA + Hexanoyl-CoA (n-C6:0CoA) <=> 3-Oxooctanoyl-CoA + CoA  (cytosol)
   Genes: WP_066567368.1

4. Acetyl-CoA C-acyltransferase (octanoyl-CoA) (r) (ACACT4r), EC 2.3.1.9
   Acetyl-CoA + Octanoyl-CoA (n-C8:0CoA) <=> 3-Oxodecanoyl-CoA + CoA  (cytosol)
   Genes: WP_066567368.1

5. Acetyl-CoA C-acyltransferase (dodecanoyl-CoA) (r) (ACACT6r), EC 2.3.1.9
   Acetyl-CoA + Dodecanoyl-CoA (n-C12:0CoA) <=> 3-Oxotetradecanoyl-CoA + CoA  (cytosol)

6. Acetyl-CoA C-acyltransferase (tetradecanoyl-CoA) (r) (ACACT7r), EC 2.3.1.9
   Acetyl-CoA + Tetradecanoyl-CoA (n-C14:0CoA) <=> 3-Oxohexadecanoyl-CoA + CoA  (cytosol)
   Genes: WP_066567368.1

7. 3-hydroxyacyl-CoA dehydrogenase (3-oxohexadecanoyl-CoA) (HACD7), EC 1.1.1.35
   3-Oxohexadecanoyl-CoA + H+ + NADH <=> (S)-3-Hydroxyhexadecanoyl-CoA + NAD+  (cytosol)

8. 3-hydroxyacyl-CoA dehydratase (3-hydroxyhexadecanoyl-CoA) (ECOAH7), EC 4.2.1.74
   (S)-3-Hydroxyhexadecanoyl-CoA <=> H2O + Trans-Hexadec-2-enoyl-CoA  (cytosol)

9. 3-cis-2-trans-enoyl-CoA isomerase (CTECOAI7), EC 5.3.3.8
   Hexadecenoyl-CoA (n-C16:1CoA) <=> Trans-Hexadec-2-enoyl-CoA  (cytosol)

10. Acetyl-CoA carboxylase (ACCOAC), EC 6.4.1.2
   Acetyl-CoA + ATP + Bicarbonate => ADP + H+ + Malonyl-CoA + Phosphate  (cytosol)
   Genes: WP_066564873.1 and WP_066564978.1

11. Acyl-CoA dehydrogenase (butanoyl-CoA) (ACOAD1f), EC 1.3.99.3
   Butanoyl-CoA + FAD <=> Crotonoyl-CoA + FADH2  (cytosol)

12. Acyl-CoA dehydrogenase (hexanoyl-CoA) (ACOAD2f), EC 1.3.99.3
   FAD + Hexanoyl-CoA (n-C6:0CoA) <=> FADH2 + Trans-Hex-2-enoyl-CoA  (cytosol)

13. Acyl-CoA dehydrogenase (octadecanoyl-CoA) (ACOAD8f)
   FAD + Stearoyl-CoA (n-C18:0CoA) <=> FADH2 + Trans-Octadec-2-enoyl-CoA  (cytosol)

14. 3-cis-2-trans-enoyl-CoA isomerase (CTECOAI8), EC 5.3.3.8
   Octadecenoyl-CoA (n-C18:1CoA) <=> Trans-Octadec-2-enoyl-CoA  (cytosol)